EMBL GEMs Paenibacillus wynnii DSM 18334: Murein Biosynthesis
Organism: Paenibacillus wynnii DSM 18334
7 reactions and 4 genes.
The model file names no subsystems; reactions are grouped by the subsystem or pathway that their identifiers have in BiGG, VMH, KEGG or MetaCyc, so a group may be only a fragment of its pathway.

1. Murein D,D-carboxypeptidase (murein5p3p) (periplasm), EC 3.4.16.4
   H2O + Two linked disacharide pentapeptide and tripeptide murein units (uncrosslinked, middle of chain) => D-Alanine + Two linked disacharide tetrapeptide and tripeptide murein units (uncrosslinked, middle of chain)  (periplasm)
   Genes: WP_084146744.1

2. Murein polymerizing transglycosylase
   2 Undecaprenyl-diphospho-N-acetylmuramoyl-(N-acetylglucosamine)-L-ala-D-glu-meso-2,6-diaminopimeloyl-D-ala-D-ala [cytosol] => 2 H+ [cytosol] + 2 Undecaprenyl diphosphate [cytosol] + Two linked disacharide pentapeptide murein units (uncrosslinked, middle of chain) [periplasm]
   Genes: WP_036651437.1 or WP_036657876.1

3. Murein crosslinking transpeptidase 1A:(A2pm->D-ala) (periplasm)
   Two linked disacharide pentapeptide murein units (uncrosslinked, middle of chain) => D-Alanine + Two disacharide linked murein units, pentapeptide crosslinked tetrapeptide (A2pm->D-ala) (middle of chain)  (periplasm)
   Genes: WP_052087709.1

4. Murein D,D-carboxypeptidase (murein5px4p) (periplasm), EC 3.4.16.4
   H2O + Two disacharide linked murein units, pentapeptide crosslinked tetrapeptide (A2pm->D-ala) (middle of chain) => D-Alanine + Two disacharide linked murein units, tetrapeptide corsslinked tetrapeptide (A2pm->D-ala) (middle of chain)  (periplasm)
   Genes: WP_084146744.1

5. Murein crosslinking transpeptidase 1B:(A2pm->A2pm) (periplasm)
   Two linked disacharide pentapeptide murein units (uncrosslinked, middle of chain) => D-Alanyl-D-alanine + Two disacharide linked murein units, pentapeptide corsslinked tripeptide (A2pm->A2pm) (middle of chain)  (periplasm)
   Genes: WP_052087709.1

6. Murein D,D-carboxypeptidase (murein5p5p) (periplasm), EC 3.4.16.4
   H2O + Two linked disacharide pentapeptide murein units (uncrosslinked, middle of chain) => D-Alanine + Two linked disacharide pentapeptide and tetrapeptide murein units (uncrosslinked, middle of chain)  (periplasm)
   Genes: WP_084146744.1

7. Murein D,D-carboxypeptidase (murein5p4p) (periplasm), EC 3.4.16.4
   H2O + Two linked disacharide pentapeptide and tetrapeptide murein units (uncrosslinked, middle of chain) => D-Alanine + Two linked disacharide tetrapeptide murein units (uncrosslinked, middle of chain)  (periplasm)
   Genes: WP_084146744.1